GDP-L-fucose biosynthesis via de novo pathway in Cannabis sativa

Class: Nucleotide-sugar biosynthesis. Proteins placed by automatic annotation (unreviewed entries).

Sub-pathway: GDP-L-fucose from GDP-alpha-D-mannose
Step 2 of 2: GDP-L-fucose synthase (EC 1.1.1.271). Genes: G4B88_005076 (A0A7J6H665), evm.TU.08.304 (A0A803QAU2)
  GDP-beta-L-fucose + NADP(+) = GDP-4-dehydro-alpha-D-rhamnose + NADPH + H(+) [RHEA:18885]
